MapMan bin: Cytoskeleton organisation > actin and tubulin folding > CCT chaperonin folding complex > subunit epsilon (CCT5)
Species: Oropetium thomaeum
Database: MapMan bin assignment (PLAZA 5.0)
Identifier: 20.3.1.5
Parent bin: Cytoskeleton organisation > actin and tubulin folding > CCT chaperonin folding complex

Genes assigned to this bin (1):
- Ot_Chr5_g05346
